# Cell cycle > regulation > cyclins > CYCC-type cyclin

Organism: Arabidopsis thaliana
Source: MapMan bin assignment (Mercator4 X4, Ensembl Plants 39)

Genes assigned to this bin (2):
- AT5G48630 (Cyclin family protein)
- AT5G48640 (Cyclin family protein)

Identifier: 13.1.1.3
Parent bin: Cell cycle > regulation > cyclins
